Organism: Oryza sativa Kitaake
Source: MapMan bin assignment (PLAZA 5.0)

Genes assigned to this bin (2):
- OsKitaake02g251600
- OsKitaake09g161700

MapMan bin: Protein homeostasis > ubiquitin-proteasome system > N-degron pathways > Arg/N-degron pathway > Arg/N-recognin activities > type-II-residues E3 ubiquitin ligase (PRT1)
Identifier: 19.2.1.2.2.2
Parent bin: Protein homeostasis > ubiquitin-proteasome system > N-degron pathways > Arg/N-degron pathway > Arg/N-recognin activities
